Vitamin B6 metabolism - Salinivibrio proteolyticus
KEGG pathway spro00750
Organism: Salinivibrio proteolyticus (Prokaryotes > Bacteria > other Gammaproteobacteria > Salinivibrio)
The steps and any description are KEGG's general ones. This genome's genes are matched to them by orthology.
Class: Metabolism > Metabolism of cofactors and vitamins

Pyridoxal phosphate biosynthesis, erythrose-4P => pyridoxal-P (module M00124, complete in this genome):
1) D-Erythrose 4-phosphate <=> 4-Phospho-D-erythronate. D-Erythrose 4-phosphate + NAD+ + H2O <=> 4-Phospho-D-erythronate + NADH + H+ (R01825, EC 1.2.1.72). Catalysed by D-erythrose 4-phosphate dehydrogenase: epd (N7E60_11940).
2) 4-Phospho-D-erythronate <=> 2-Oxo-3-hydroxy-4-phosphobutanoate. 4-Phospho-D-erythronate + NAD+ <=> 2-Oxo-3-hydroxy-4-phosphobutanoate + NADH + H+ (R04210, EC 1.1.1.290). Catalysed by erythronate-4-phosphate dehydrogenase: pdxB (N7E60_10515).
3) 2-Oxo-3-hydroxy-4-phosphobutanoate <=> O-Phospho-4-hydroxy-L-threonine. O-Phospho-4-hydroxy-L-threonine + 2-Oxoglutarate <=> 2-Oxo-3-hydroxy-4-phosphobutanoate + L-Glutamate (R05085, EC 2.6.1.52). Catalysed by phosphoserine aminotransferase: serC (N7E60_05460).
4) O-Phospho-4-hydroxy-L-threonine => 2-Amino-3-oxo-4-phosphonooxybutyrate. O-Phospho-4-hydroxy-L-threonine + NAD+ <=> 2-Amino-3-oxo-4-phosphonooxybutyrate + NADH + H+ (R05681, EC 1.1.1.262). Catalysed by 4-hydroxythreonine-4-phosphate dehydrogenase: pdxA (N7E60_12380).
5) 2-Amino-3-oxo-4-phosphonooxybutyrate => 3-Amino-2-oxopropyl phosphate. 2-Amino-3-oxo-4-phosphonooxybutyrate <=> 3-Amino-2-oxopropyl phosphate + CO2 (R07406, EC 1.1.1.262). Catalysed by 4-hydroxythreonine-4-phosphate dehydrogenase: pdxA.
6) 3-Amino-2-oxopropyl phosphate => Pyridoxine phosphate. 3-Amino-2-oxopropyl phosphate + 1-Deoxy-D-xylulose 5-phosphate <=> Pyridoxine phosphate + Orthophosphate + 2 H2O (R05838, EC 2.6.99.2). Catalysed by pyridoxine 5-phosphate synthase: pdxJ (N7E60_02925).
7) Pyridoxine phosphate => Pyridoxal phosphate. Pyridoxine phosphate + Oxygen <=> Hydrogen peroxide + Pyridoxal phosphate (R00278, EC 1.4.3.5). Catalysed by pyridoxamine 5'-phosphate oxidase: pdxH (N7E60_14505).

Further reactions:
  O-Phospho-4-hydroxy-L-threonine => 4-Hydroxy-L-threonine. O-Phospho-4-hydroxy-L-threonine + H2O <=> 4-Hydroxy-L-threonine + Orthophosphate (R05086, EC 4.2.3.1). Catalysed by threonine synthase: thrC (N7E60_02750).
  Pyridoxal phosphate => Pyridoxal. Pyridoxal phosphate + H2O <=> Pyridoxal + Orthophosphate (R00173, EC 3.1.3.74). Catalysed by sugar-phosphatase / pyridoxal phosphatase: N7E60_00405.
  Pyridoxine <=> Pyridoxal. Pyridoxine + Oxygen <=> Pyridoxal + Hydrogen peroxide (R01711, EC 1.4.3.5). Catalysed by pyridoxamine 5'-phosphate oxidase: pdxH.
  Pyridoxine phosphate => Pyridoxine. Pyridoxine + Orthophosphate <=> Pyridoxine phosphate + H2O (R01911, EC 3.1.3.74). Catalysed by sugar-phosphatase / pyridoxal phosphatase: N7E60_00405.
  Pyridoxamine phosphate => Pyridoxal phosphate. Pyridoxamine phosphate + H2O + Oxygen <=> Pyridoxal phosphate + Ammonia + Hydrogen peroxide (R00277, EC 1.4.3.5). Catalysed by pyridoxamine 5'-phosphate oxidase: pdxH.
  Pyridoxamine <=> Pyridoxal. Pyridoxamine + H2O + Oxygen <=> Pyridoxal + Ammonia + Hydrogen peroxide (R01710, EC 1.4.3.5). Catalysed by pyridoxamine 5'-phosphate oxidase: pdxH.

Modules complete in this genome:
  Pyridoxal phosphate biosynthesis, erythrose-4P => pyridoxal-P (M00124)
